# Fatty acid degradation - Thermoflavifilum sp.
KEGG pathway theo00071
Organism: Thermoflavifilum sp. (Prokaryotes > Bacteria > Bacteroidota > Thermoflavifilum)
Genes are placed on KEGG's reference pathway by orthology. The organism may not use every step.
Class: Metabolism > Lipid metabolism

[Reactions]
* (S)-3-Hydroxyhexadecanoyl-CoA <=> 3-Oxopalmitoyl-CoA. (S)-3-Hydroxyhexadecanoyl-CoA + NAD+ <=> 3-Oxopalmitoyl-CoA + NADH + H+ (R04737, EC 1.1.1.35). Catalysed by 3-hydroxyacyl-CoA dehydrogenase: IMW88_06645.
* 3-Oxopalmitoyl-CoA <=> Tetradecanoyl-CoA + Acetyl-CoA. Tetradecanoyl-CoA + Acetyl-CoA <=> CoA + 3-Oxopalmitoyl-CoA (R03991, EC 2.3.1.16). Catalysed by acetyl-CoA acyltransferase: IMW88_05910.
* (S)-3-Hydroxytetradecanoyl-CoA <=> 3-Oxotetradecanoyl-CoA. (S)-3-Hydroxytetradecanoyl-CoA + NAD+ <=> 3-Oxotetradecanoyl-CoA + NADH (R04739, EC 1.1.1.35). Catalysed by 3-hydroxyacyl-CoA dehydrogenase: IMW88_06645.
* 3-Oxotetradecanoyl-CoA <=> Lauroyl-CoA + Acetyl-CoA. Lauroyl-CoA + Acetyl-CoA <=> CoA + 3-Oxotetradecanoyl-CoA (R03858, EC 2.3.1.16). Catalysed by acetyl-CoA acyltransferase: IMW88_05910.
* (S)-3-Hydroxydodecanoyl-CoA <=> 3-Oxododecanoyl-CoA. (S)-3-Hydroxydodecanoyl-CoA + NAD+ <=> 3-Oxododecanoyl-CoA + NADH + H+ (R04741, EC 1.1.1.35). Catalysed by 3-hydroxyacyl-CoA dehydrogenase: IMW88_06645.
* 3-Oxododecanoyl-CoA <=> Decanoyl-CoA + Acetyl-CoA. Decanoyl-CoA + Acetyl-CoA <=> CoA + 3-Oxododecanoyl-CoA (R04742, EC 2.3.1.16). Catalysed by acetyl-CoA acyltransferase: IMW88_05910.
* (S)-Hydroxydecanoyl-CoA <=> 3-Oxodecanoyl-CoA. (S)-Hydroxydecanoyl-CoA + NAD+ <=> 3-Oxodecanoyl-CoA + NADH + H+ (R04743, EC 1.1.1.35). Catalysed by 3-hydroxyacyl-CoA dehydrogenase: IMW88_06645.
* 3-Oxodecanoyl-CoA <=> Octanoyl-CoA + Acetyl-CoA. Octanoyl-CoA + Acetyl-CoA <=> CoA + 3-Oxodecanoyl-CoA (R03778, EC 2.3.1.16). Catalysed by acetyl-CoA acyltransferase: IMW88_05910.
* (S)-3-Hydroxyoctanoyl-CoA <=> 3-Oxooctanoyl-CoA. (S)-3-Hydroxyoctanoyl-CoA + NAD+ <=> 3-Oxooctanoyl-CoA + NADH + H+ (R04745, EC 1.1.1.35). Catalysed by 3-hydroxyacyl-CoA dehydrogenase: IMW88_06645.
* 3-Oxooctanoyl-CoA <=> Hexanoyl-CoA + Acetyl-CoA. Hexanoyl-CoA + Acetyl-CoA <=> CoA + 3-Oxooctanoyl-CoA (R04747, EC 2.3.1.16). Catalysed by acetyl-CoA acyltransferase: IMW88_05910.
* (S)-Hydroxyhexanoyl-CoA <=> 3-Oxohexanoyl-CoA. (S)-Hydroxyhexanoyl-CoA + NAD+ <=> 3-Oxohexanoyl-CoA + NADH + H+ (R04748, EC 1.1.1.35). Catalysed by 3-hydroxyacyl-CoA dehydrogenase: IMW88_06645.
* 3-Oxohexanoyl-CoA <=> Butanoyl-CoA + Acetyl-CoA. Acetyl-CoA + Butanoyl-CoA <=> CoA + 3-Oxohexanoyl-CoA (R01177, EC 2.3.1.16, 2.3.1.9). Catalysed by acetyl-CoA C-acetyltransferase: IMW88_00140; acetyl-CoA acyltransferase: IMW88_05910.
* (S)-3-Hydroxybutanoyl-CoA <=> Acetoacetyl-CoA. (S)-3-Hydroxybutanoyl-CoA + NAD+ <=> Acetoacetyl-CoA + NADH + H+ (R01975, EC 1.1.1.35). Catalysed by 3-hydroxyacyl-CoA dehydrogenase: IMW88_06645.
* Acetoacetyl-CoA <=> Acetyl-CoA. 2 Acetyl-CoA <=> CoA + Acetoacetyl-CoA (R00238, EC 2.3.1.16, 2.3.1.9). Catalysed by acetyl-CoA C-acetyltransferase: IMW88_00140; acetyl-CoA acyltransferase: IMW88_05910.
* Hexadecanoic acid <=> Palmitoyl-CoA. ATP + Hexadecanoic acid + CoA <=> AMP + Palmitoyl-CoA + Diphosphate (R01280, EC 6.2.1.3). Catalysed by long-chain-fatty-acid---CoA ligase: IMW88_04740.
* Glutaryl-CoA => Crotonoyl-CoA. Glutaryl-CoA + FAD <=> FADH2 + Crotonoyl-CoA + CO2 (R02487, EC 1.3.8.6). Catalysed by glutaryl-CoA dehydrogenase: IMW88_10860.
* Primary alcohol <=> Aldehyde. Primary alcohol + NAD+ <=> Aldehyde + NADH + H+ (R00623, EC 1.1.1.1). Catalysed by alcohol dehydrogenase, propanol-preferring: IMW88_02540.

[Modules complete in this genome]
* beta-Oxidation, acyl-CoA synthesis (M00086)
